AMP biosynthesis via salvage pathway in Pseudomonas arsenicoxydans

Class: Purine metabolism. Proteins placed by automatic annotation (unreviewed entries).

Sub-pathway: AMP from ADP
Step 1 of 1: adenylate kinase (EC 2.7.4.3). Genes: adk (CUN61_30775, A0A4P6GEI9)
  AMP + ATP = 2 ADP [RHEA:12973]

Sub-pathway: AMP from adenine
Step 1 of 1: adenine phosphoribosyltransferase (EC 2.4.2.7). Genes: apt (CUN61_14540, A0A1H0K130)
  AMP + diphosphate = 5-phospho-alpha-D-ribose 1-diphosphate + adenine [RHEA:16609]
